Pathway: Virion - Herpesvirus - Nannospalax galili (Upper Galilee mountains blind mole rat)
KEGG pathway ngi03266
Organism: Nannospalax galili (Upper Galilee mountains blind mole rat) (Eukaryotes > Animals > Mammals > Rodents)
Genes are placed on KEGG's reference pathway by orthology. The organism may not use every step.
Class: Genetic Information Processing > Information processing in viruses

Genes:
* Ide (103747266): insulin degrading enzyme [K01408; EC 3.4.24.56]
* Tnfrsf14 (103749804): TNF receptor superfamily member 14 [K05152]
* Nectin1 (103727903): poliovirus receptor-related protein 1 [K06081]
* Itga5 (103738966): integrin subunit alpha 5 [K06484]
* Itgb3 (103724762): integrin subunit beta 3 [K06493]
* Nectin2 (103749168): poliovirus receptor-related protein 2 [K06531]
* Igf2r (103734802): insulin like growth factor 2 receptor [K06564]
* Pilra (103733526): paired immunoglobulin-like type 2 receptor [K15411]
* 103733527: paired immunoglobulin-like type 2 receptor [K15411]
